MapMan bin: Protein homeostasis > ubiquitin-proteasome system > ubiquitin-fold protein conjugation > ubiquitin conjugation (ubiquitylation)
Species: Cenchrus purpureus
Database: MapMan bin assignment (PLAZA 5.0)
Identifier: 19.2.2.1
Parent bin: Protein homeostasis > ubiquitin-proteasome system > ubiquitin-fold protein conjugation
Child terms with annotated genes: Protein homeostasis > ubiquitin-proteasome system > ubiquitin-fold protein conjugation > ubiquitin conjugation (ubiquitylation) > ubiquitin-activating E1 protein (UBA) (5); Protein homeostasis > ubiquitin-proteasome system > ubiquitin-fold protein conjugation > ubiquitin conjugation (ubiquitylation) > ubiquitin-conjugating E2 protein (UBC) (35); Protein homeostasis > ubiquitin-proteasome system > ubiquitin-fold protein conjugation > ubiquitin conjugation (ubiquitylation) > ubiquitin-ligase E3 activities (553); Protein homeostasis > ubiquitin-proteasome system > ubiquitin-fold protein conjugation > ubiquitin conjugation (ubiquitylation) > polyubiquitination (26); Protein homeostasis > ubiquitin-proteasome system > ubiquitin-fold protein conjugation > ubiquitin conjugation (ubiquitylation) > ubiquitin receptor regulatory protein (DA1) (8)

Protein homeostasis > ubiquitin-proteasome system > ubiquitin-fold protein conjugation > ubiquitin conjugation (ubiquitylation) > ubiquitin-activating E1 protein (UBA) (5):
- GWHGAORA005770
- GWHGAORA055637
- GWHGAORA010838
- GWHGAORA027210
- GWHGAORA050048

Protein homeostasis > ubiquitin-proteasome system > ubiquitin-fold protein conjugation > ubiquitin conjugation (ubiquitylation) > ubiquitin-conjugating E2 protein (UBC) (35):
GWHGAORA008525 GWHGAORA055725 GWHGAORA054477 GWHGAORA032107 GWHGAORA052394 GWHGAORA030359 GWHGAORA054449 GWHGAORA033907 GWHGAORA019174 GWHGAORA057246 GWHGAORA046044 GWHGAORA044280 GWHGAORA018156 GWHGAORA019907 GWHGAORA051431 GWHGAORA029216 GWHGAORA010176 GWHGAORA019963 GWHGAORA034442 GWHGAORA041052 GWHGAORA050609 GWHGAORA014770 GWHGAORA019181 GWHGAORA057248 GWHGAORA053275
GWHGAORA029215 GWHGAORA046778 GWHGAORA050630 GWHGAORA038819 GWHGAORA017030 GWHGAORA064477 GWHGAORA016989 GWHGAORA003869 GWHGAORA027304 GWHGAORA026234

Protein homeostasis > ubiquitin-proteasome system > ubiquitin-fold protein conjugation > ubiquitin conjugation (ubiquitylation) > ubiquitin-ligase E3 activities (553):
GWHGAORA000006, GWHGAORA000033, GWHGAORA000034, GWHGAORA000036, GWHGAORA000070, GWHGAORA000096, GWHGAORA000152, GWHGAORA000160, GWHGAORA000918, GWHGAORA000920, GWHGAORA001088, GWHGAORA001279, GWHGAORA001307, GWHGAORA001453, GWHGAORA001961, GWHGAORA001962, GWHGAORA001972, GWHGAORA001973, GWHGAORA002010, GWHGAORA002178, GWHGAORA002296, GWHGAORA002364, GWHGAORA002502, GWHGAORA002515, GWHGAORA002533,
GWHGAORA002650, GWHGAORA002682, GWHGAORA002683, GWHGAORA002876, GWHGAORA003257, GWHGAORA003285, GWHGAORA003361, GWHGAORA003778, GWHGAORA003813, GWHGAORA003838, GWHGAORA004120, GWHGAORA004238, GWHGAORA004264, GWHGAORA004343, GWHGAORA004345, GWHGAORA004481, GWHGAORA004528, GWHGAORA004649, GWHGAORA004677, GWHGAORA004719, GWHGAORA004750, GWHGAORA004772, GWHGAORA004811, GWHGAORA004835, GWHGAORA004925,
GWHGAORA005001, GWHGAORA005474, GWHGAORA005825, GWHGAORA005857, GWHGAORA005870, GWHGAORA006074, GWHGAORA006299, GWHGAORA007013, GWHGAORA007116, GWHGAORA007131, GWHGAORA007147, GWHGAORA007262, GWHGAORA007286, GWHGAORA007305, GWHGAORA007359, GWHGAORA007375, GWHGAORA007417, GWHGAORA007490, GWHGAORA007719, GWHGAORA007829, GWHGAORA007831, GWHGAORA007864, GWHGAORA008041, GWHGAORA008042, GWHGAORA008107,
GWHGAORA008108, GWHGAORA008109, GWHGAORA008124, GWHGAORA008157, GWHGAORA008245, GWHGAORA008249, GWHGAORA008267, GWHGAORA008501, GWHGAORA008643, GWHGAORA008651, GWHGAORA008790, GWHGAORA008810, GWHGAORA008860, GWHGAORA008861, GWHGAORA008862, GWHGAORA008943, GWHGAORA009015, GWHGAORA009170, GWHGAORA009419, GWHGAORA010758, GWHGAORA010779, GWHGAORA010852, GWHGAORA011753, GWHGAORA011827, GWHGAORA011922,
GWHGAORA011923, GWHGAORA012169, GWHGAORA012186, GWHGAORA012202, GWHGAORA012222, GWHGAORA012232, GWHGAORA012246, GWHGAORA012288, GWHGAORA012320, GWHGAORA012327, GWHGAORA012385, GWHGAORA012465, GWHGAORA013288, GWHGAORA013502, GWHGAORA013512, GWHGAORA013521, GWHGAORA013551, GWHGAORA013814, GWHGAORA013916, GWHGAORA014268, GWHGAORA014418, GWHGAORA014650, GWHGAORA014733, GWHGAORA014764, GWHGAORA014818,
GWHGAORA015136, GWHGAORA015162, GWHGAORA015605, GWHGAORA015941, GWHGAORA015967, GWHGAORA015995, GWHGAORA016003, GWHGAORA016035, GWHGAORA016047, GWHGAORA016050, GWHGAORA016056, GWHGAORA016061, GWHGAORA016062, GWHGAORA016086, GWHGAORA016255, GWHGAORA016562, GWHGAORA016576, GWHGAORA016645, GWHGAORA016670, GWHGAORA016702, GWHGAORA016710, GWHGAORA016785, GWHGAORA016994, GWHGAORA017021, GWHGAORA017033,
GWHGAORA017051, GWHGAORA017206, GWHGAORA017263, GWHGAORA017292, GWHGAORA017540, GWHGAORA017552, GWHGAORA017587, GWHGAORA017736, GWHGAORA017738, GWHGAORA018139, GWHGAORA018372, GWHGAORA018386, GWHGAORA018488, GWHGAORA019124, GWHGAORA019137, GWHGAORA019163, GWHGAORA019188, GWHGAORA019250, GWHGAORA019940, GWHGAORA020206, GWHGAORA020224, GWHGAORA020713, GWHGAORA020737, GWHGAORA020786, GWHGAORA020788,
GWHGAORA020981, GWHGAORA021053, GWHGAORA021616, GWHGAORA021617, GWHGAORA021619, GWHGAORA021620, GWHGAORA021630, GWHGAORA021632, GWHGAORA021634, GWHGAORA021648, GWHGAORA021658, GWHGAORA021741, GWHGAORA021791, GWHGAORA021794, GWHGAORA021807, GWHGAORA022124, GWHGAORA022154, GWHGAORA022237, GWHGAORA022272, GWHGAORA022447, GWHGAORA022481, GWHGAORA022500, GWHGAORA022686, GWHGAORA022750, GWHGAORA022751,
GWHGAORA023036, GWHGAORA023045, GWHGAORA023414, GWHGAORA023676, GWHGAORA023860, GWHGAORA023919, GWHGAORA023925, GWHGAORA024045, GWHGAORA024105, GWHGAORA024106, GWHGAORA024107, GWHGAORA024133, GWHGAORA024796, GWHGAORA024848, GWHGAORA024867, GWHGAORA024872, GWHGAORA024883, GWHGAORA024884, GWHGAORA024954, GWHGAORA025111, GWHGAORA025120, GWHGAORA025177, GWHGAORA025196, GWHGAORA025231, GWHGAORA025259,
GWHGAORA025263, GWHGAORA025364, GWHGAORA025561, GWHGAORA025574, GWHGAORA025575, GWHGAORA025830, GWHGAORA026249, GWHGAORA026440, GWHGAORA026505, GWHGAORA026807, GWHGAORA026813, GWHGAORA026888, GWHGAORA026972, GWHGAORA027081, GWHGAORA027094, GWHGAORA027097, GWHGAORA027371, GWHGAORA027452, GWHGAORA027453, GWHGAORA027551, GWHGAORA027576, GWHGAORA027604, GWHGAORA027761, GWHGAORA027887, GWHGAORA028105,
GWHGAORA028199, GWHGAORA028221, GWHGAORA028462, GWHGAORA028500, GWHGAORA028616, GWHGAORA028749, GWHGAORA028815, GWHGAORA028981, GWHGAORA028988, GWHGAORA028989, GWHGAORA029114, GWHGAORA029219, GWHGAORA029265, GWHGAORA029542, GWHGAORA029878, GWHGAORA029937, GWHGAORA029954, GWHGAORA030072, GWHGAORA030223, GWHGAORA030513, GWHGAORA030528, GWHGAORA030552, GWHGAORA030561, GWHGAORA030617, GWHGAORA030689,
GWHGAORA031097, GWHGAORA031235, GWHGAORA031268, GWHGAORA031473, GWHGAORA031673, GWHGAORA032003, GWHGAORA032132, GWHGAORA032754, GWHGAORA033009, GWHGAORA033153, GWHGAORA033360, GWHGAORA033369, GWHGAORA033370, GWHGAORA033631, GWHGAORA033685, GWHGAORA033830, GWHGAORA033859, GWHGAORA034112, GWHGAORA034351, GWHGAORA034447, GWHGAORA034449, GWHGAORA034490, GWHGAORA035045, GWHGAORA035313, GWHGAORA035365,
GWHGAORA035528, GWHGAORA035563, GWHGAORA035712, GWHGAORA035901, GWHGAORA035909, GWHGAORA036243, GWHGAORA036552, GWHGAORA036570, GWHGAORA036571, GWHGAORA036709, GWHGAORA036789, GWHGAORA036869, GWHGAORA036870, GWHGAORA037148, GWHGAORA037158, GWHGAORA037168, GWHGAORA037170, GWHGAORA037178, GWHGAORA037249, GWHGAORA037262, GWHGAORA037336, GWHGAORA037344, GWHGAORA037392, GWHGAORA037396, GWHGAORA037454,
GWHGAORA037476, GWHGAORA037634, GWHGAORA037850, GWHGAORA038207, GWHGAORA038247, GWHGAORA038324, GWHGAORA038600, GWHGAORA038739, GWHGAORA038781, GWHGAORA038882, GWHGAORA039091, GWHGAORA039184, GWHGAORA039275, GWHGAORA039299, GWHGAORA039564, GWHGAORA039624, GWHGAORA039680, GWHGAORA039726, GWHGAORA039840, GWHGAORA039864, GWHGAORA040115, GWHGAORA040241, GWHGAORA040280, GWHGAORA040597, GWHGAORA040614,
GWHGAORA040821, GWHGAORA040822, GWHGAORA041102, GWHGAORA041106, GWHGAORA041249, GWHGAORA041300, GWHGAORA041535, GWHGAORA041537, GWHGAORA041587, GWHGAORA041608, GWHGAORA041811, GWHGAORA041820, GWHGAORA042130, GWHGAORA043092, GWHGAORA043163, GWHGAORA043384, GWHGAORA043429, GWHGAORA044257, GWHGAORA044384, GWHGAORA044423, GWHGAORA044443, GWHGAORA044725, GWHGAORA044851, GWHGAORA044937, GWHGAORA045171,
GWHGAORA045199, GWHGAORA045335, GWHGAORA045548, GWHGAORA045686, GWHGAORA045786, GWHGAORA045798, GWHGAORA045837, GWHGAORA045896, GWHGAORA046223, GWHGAORA046301, GWHGAORA046327, GWHGAORA046713, GWHGAORA047239, GWHGAORA047329, GWHGAORA047426, GWHGAORA047427, GWHGAORA047482, GWHGAORA047507, GWHGAORA047647, GWHGAORA047648, GWHGAORA047649, GWHGAORA047714, GWHGAORA047715, GWHGAORA047929, GWHGAORA047933,
GWHGAORA048070, GWHGAORA048325, GWHGAORA048384, GWHGAORA048431, GWHGAORA048492, GWHGAORA048528, GWHGAORA048549, GWHGAORA048576, GWHGAORA048645, GWHGAORA048666, GWHGAORA048742, GWHGAORA048815, GWHGAORA049127, GWHGAORA049136, GWHGAORA049595, GWHGAORA049797, GWHGAORA049842, GWHGAORA049855, GWHGAORA050662, GWHGAORA051410, GWHGAORA051421, GWHGAORA051440, GWHGAORA051474, GWHGAORA051722, GWHGAORA052128,
GWHGAORA052210, GWHGAORA052404, GWHGAORA052642, GWHGAORA052693, GWHGAORA052942, GWHGAORA053050, GWHGAORA053090, GWHGAORA053277, GWHGAORA053457, GWHGAORA053554, GWHGAORA053834, GWHGAORA053846, GWHGAORA053995, GWHGAORA053997, GWHGAORA054002, GWHGAORA054012, GWHGAORA054265, GWHGAORA054523, GWHGAORA054699, GWHGAORA054749, GWHGAORA054851, GWHGAORA055023, GWHGAORA055143, GWHGAORA055150, GWHGAORA055246,
GWHGAORA055336, GWHGAORA055431, GWHGAORA055446, GWHGAORA055450, GWHGAORA055802, GWHGAORA055897, GWHGAORA055979, GWHGAORA056005, GWHGAORA056044, GWHGAORA056217, GWHGAORA056310, GWHGAORA056378, GWHGAORA056524, GWHGAORA056688, GWHGAORA056961, GWHGAORA057203, GWHGAORA057243, GWHGAORA057352, GWHGAORA057537, GWHGAORA057737, GWHGAORA057829, GWHGAORA057896, GWHGAORA058583, GWHGAORA058951, GWHGAORA059018,
GWHGAORA059030, GWHGAORA059036, GWHGAORA059042, GWHGAORA059052, GWHGAORA059053, GWHGAORA059059, GWHGAORA059086, GWHGAORA059194, GWHGAORA059293, GWHGAORA059342, GWHGAORA059358, GWHGAORA059377, GWHGAORA059437, GWHGAORA059454, GWHGAORA059459, GWHGAORA059518, GWHGAORA059519, GWHGAORA059520, GWHGAORA059556, GWHGAORA059572, GWHGAORA059986, GWHGAORA060224, GWHGAORA060243, GWHGAORA060272, GWHGAORA060302,
GWHGAORA060308, GWHGAORA060322, GWHGAORA060327, GWHGAORA060328, GWHGAORA060391, GWHGAORA060584, GWHGAORA060623, GWHGAORA060649, GWHGAORA060660, GWHGAORA060707, GWHGAORA060712, GWHGAORA060814, GWHGAORA061068, GWHGAORA061078, GWHGAORA061079, GWHGAORA061147, GWHGAORA061225, GWHGAORA061308, GWHGAORA061313, GWHGAORA061625, GWHGAORA061778, GWHGAORA061837, GWHGAORA061879, GWHGAORA061924, GWHGAORA062125,
GWHGAORA062152, GWHGAORA062335, GWHGAORA062415, GWHGAORA062695, GWHGAORA062715, GWHGAORA062730, GWHGAORA062732, GWHGAORA062771, GWHGAORA062842, GWHGAORA062852, GWHGAORA062891, GWHGAORA062893, GWHGAORA062895, GWHGAORA062896, GWHGAORA063373, GWHGAORA063450, GWHGAORA063640, GWHGAORA063711, GWHGAORA063762, GWHGAORA063767, GWHGAORA063788, GWHGAORA064444, GWHGAORA064470, GWHGAORA064620, GWHGAORA064731,
GWHGAORA064786, GWHGAORA064907, GWHGAORA065421

Protein homeostasis > ubiquitin-proteasome system > ubiquitin-fold protein conjugation > ubiquitin conjugation (ubiquitylation) > polyubiquitination (26):
- GWHGAORA002533
- GWHGAORA003232
- GWHGAORA008573
- GWHGAORA008790
- GWHGAORA011827
- GWHGAORA013288
- GWHGAORA016246
- GWHGAORA019372
- GWHGAORA020774
- GWHGAORA029542
- GWHGAORA029954
- GWHGAORA030072
- GWHGAORA030513
- GWHGAORA031016
- GWHGAORA035712
- GWHGAORA036789
- GWHGAORA037454
- GWHGAORA038185
- GWHGAORA045395
- GWHGAORA045896
- GWHGAORA046301
- GWHGAORA046327
- GWHGAORA047507
- GWHGAORA051221
- GWHGAORA051243
- GWHGAORA056961

Protein homeostasis > ubiquitin-proteasome system > ubiquitin-fold protein conjugation > ubiquitin conjugation (ubiquitylation) > ubiquitin receptor regulatory protein (DA1) (8):
GWHGAORA034859, GWHGAORA018895, GWHGAORA053347, GWHGAORA027061, GWHGAORA051719, GWHGAORA017113, GWHGAORA014427, GWHGAORA055411
